Regulon: MDP0000314765 targets (part 4 of 10)
Species: Malus domestica
Database: PlantRegMap
Method: promoter scan with the factor's binding motif, no further support

Genes with the motif in their promoter, continued:
MDP0000197021 MDP0000185881 MDP0000126496 MDP0000889413 MDP0000313434 MDP0000202086 MDP0000283522 MDP0000281970 MDP0000212688 MDP0000671900 MDP0000436577 MDP0000621946 MDP0000829998 MDP0000919338 MDP0000241938 MDP0000195912 MDP0000429704 MDP0000209263 MDP0000197624 MDP0000890508 MDP0000133719 MDP0000495595 MDP0000318264 MDP0000288752 MDP0000129357
MDP0000211789 MDP0000256481 MDP0000146862 MDP0000202291 MDP0000871812 MDP0000290148 MDP0000351143 MDP0000672088 MDP0000300617 MDP0000140372 MDP0000738781 MDP0000828513 MDP0000933306 MDP0000204150 MDP0000134105 MDP0000234501 MDP0000684928 MDP0000151003 MDP0000137043 MDP0000150345 MDP0000128161 MDP0000276078 MDP0000133159 MDP0000266930 MDP0000130704
MDP0000541405 MDP0000341582 MDP0000298286 MDP0000581116 MDP0000212140 MDP0000340068 MDP0000187166 MDP0000278288 MDP0000823458 MDP0000457996 MDP0000159369 MDP0000266452 MDP0000231565 MDP0000223230 MDP0000164672 MDP0000164620 MDP0000225569 MDP0000228072 MDP0000850988 MDP0000157387 MDP0000226083 MDP0000138600 MDP0000212912 MDP0000154804 MDP0000228962
MDP0000289110 MDP0000220199 MDP0000222589 MDP0000859521 MDP0000444083 MDP0000319660 MDP0000608245 MDP0000486255 MDP0000132855 MDP0000318035 MDP0000921891 MDP0000128846 MDP0000177988 MDP0000786110 MDP0000767257 MDP0000195009 MDP0000314547 MDP0000173424 MDP0000273276 MDP0000261742 MDP0000328833 MDP0000448457 MDP0000862310 MDP0000297841 MDP0000092978
MDP0000262669 MDP0000761884 MDP0000502650 MDP0000638442 MDP0000186290 MDP0000165017 MDP0000184848 MDP0000614531 MDP0000208913 MDP0000273720 MDP0000401197 MDP0000342262 MDP0000194082 MDP0000752092 MDP0000156907 MDP0000195675 MDP0000860251 MDP0000467113 MDP0000774498 MDP0000887949 MDP0000166259 MDP0000204375 MDP0000136902 MDP0000376285 MDP0000215814
MDP0000276963 MDP0000822921 MDP0000200325 MDP0000254790 MDP0000140914 MDP0000257503 MDP0000527966 MDP0000408851 MDP0000149531 MDP0000221217 MDP0000563165 MDP0000177778 MDP0000128721 MDP0000203626 MDP0000014856 MDP0000376336 MDP0000311103 MDP0000192721 MDP0000149054 MDP0000707005 MDP0000195904 MDP0000492666 MDP0000178055 MDP0000220754 MDP0000573746
MDP0000620125 MDP0000143463 MDP0000431807 MDP0000725031 MDP0000330348 MDP0000290635 MDP0000707738 MDP0000549234 MDP0000201158 MDP0000141556 MDP0000266941 MDP0000182310 MDP0000796668 MDP0000161705 MDP0000296383 MDP0000468314 MDP0000316111 MDP0000218522 MDP0000734304 MDP0000311597 MDP0000341277 MDP0000265485 MDP0000189850 MDP0000520807 MDP0000240092
MDP0000388583 MDP0000264909 MDP0000876794 MDP0000217310 MDP0000281114 MDP0000138993 MDP0000817019 MDP0000240913 MDP0000305940 MDP0000306535 MDP0000300871 MDP0000298502 MDP0000124771 MDP0000163645 MDP0000323739 MDP0000122158 MDP0000223673 MDP0000813805 MDP0000022745 MDP0000216315 MDP0000336304 MDP0000446914 MDP0000317209 MDP0000273188 MDP0000176426
MDP0000847059 MDP0000534739 MDP0000175441 MDP0000126570 MDP0000119812 MDP0000293309 MDP0000302267 MDP0000367248 MDP0000201481 MDP0000171379 MDP0000265785 MDP0000356103 MDP0000143488 MDP0000215259 MDP0000223828 MDP0000600531 MDP0000184167 MDP0000160416 MDP0000933305 MDP0000155307 MDP0000598705 MDP0000565846 MDP0000354278 MDP0000641805 MDP0000233511
MDP0000177460 MDP0000685311 MDP0000282520 MDP0000139755 MDP0000230925 MDP0000268451 MDP0000354630 MDP0000289259 MDP0000274401 MDP0000245344 MDP0000779831 MDP0000240515 MDP0000143156 MDP0000162923 MDP0000319110 MDP0000291272 MDP0000789766 MDP0000333373 MDP0000352267 MDP0000205057 MDP0000632215 MDP0000061263 MDP0000322297 MDP0000771056 MDP0000150489
MDP0000031416 MDP0000283858 MDP0000122847 MDP0000538186 MDP0000119610 MDP0000288684 MDP0000816730 MDP0000898423 MDP0000291608 MDP0000251675 MDP0000201316 MDP0000395133 MDP0000838937 MDP0000239559 MDP0000155558 MDP0000280635 MDP0000088036 MDP0000286646 MDP0000227277 MDP0000121016 MDP0000436999 MDP0000121129 MDP0000808664 MDP0000268817 MDP0000140066
MDP0000476333 MDP0000228626 MDP0000314364 MDP0000137177 MDP0000151623 MDP0000600357 MDP0000323561 MDP0000287127 MDP0000171990 MDP0000865807 MDP0000155311 MDP0000283732 MDP0000247204 MDP0000777008 MDP0000921033 MDP0000255255 MDP0000664616 MDP0000703418 MDP0000314116 MDP0000481314 MDP0000758053 MDP0000351308 MDP0000261710 MDP0000280075 MDP0000683814
MDP0000683043 MDP0000178546 MDP0000417632 MDP0000124450 MDP0000924547 MDP0000212887 MDP0000401899 MDP0000913105 MDP0000274584 MDP0000411365 MDP0000298707 MDP0000315044 MDP0000877539 MDP0000878409 MDP0000623632 MDP0000318352 MDP0000136726 MDP0000244138 MDP0000232328 MDP0000188440 MDP0000235782 MDP0000235938 MDP0000122972 MDP0000317313 MDP0000306808
MDP0000374776 MDP0000775445 MDP0000157497 MDP0000131932 MDP0000353778 MDP0000195736 MDP0000255452 MDP0000779685 MDP0000659260 MDP0000243572 MDP0000170777 MDP0000299946 MDP0000376244 MDP0000219992 MDP0000521309 MDP0000244752 MDP0000254341 MDP0000795548 MDP0000256965 MDP0000287865 MDP0000144482 MDP0000295927 MDP0000809280 MDP0000238430 MDP0000238062
MDP0000703330 MDP0000250440 MDP0000152152 MDP0000138660 MDP0000272900 MDP0000274723 MDP0000467245 MDP0000345457 MDP0000388640 MDP0000355605 MDP0000475754 MDP0000149907 MDP0000124053 MDP0000558105 MDP0000257669 MDP0000155715 MDP0000149842 MDP0000126976 MDP0000245558 MDP0000518228 MDP0000262221 MDP0000222416 MDP0000750544 MDP0000206198 MDP0000464933
MDP0000933711 MDP0000224548 MDP0000167456 MDP0000266800 MDP0000815270 MDP0000326344 MDP0000674418 MDP0000573485 MDP0000876630 MDP0000318270 MDP0000281036 MDP0000211454 MDP0000734535 MDP0000194146 MDP0000290577 MDP0000233919 MDP0000312497 MDP0000128767 MDP0000185869 MDP0000269671 MDP0000201112 MDP0000231837 MDP0000395867 MDP0000160039 MDP0000755280
MDP0000802997 MDP0000175151 MDP0000169163 MDP0000240183 MDP0000120013 MDP0000901134 MDP0000128656 MDP0000880252 MDP0000379288 MDP0000181139 MDP0000299566 MDP0000297803 MDP0000854039 MDP0000157719 MDP0000143143 MDP0000320859 MDP0000249611 MDP0000133007 MDP0000220138 MDP0000838058 MDP0000192468 MDP0000308206 MDP0000352325 MDP0000203462 MDP0000263008
MDP0000220601 MDP0000422721 MDP0000263035 MDP0000314006 MDP0000840674 MDP0000142957 MDP0000119031 MDP0000612129 MDP0000151784 MDP0000192093 MDP0000272522 MDP0000286851 MDP0000228645 MDP0000430717 MDP0000211134 MDP0000495694 MDP0000262910 MDP0000859814 MDP0000326493 MDP0000540442 MDP0000145219 MDP0000239047 MDP0000277239 MDP0000177842 MDP0000189384
MDP0000203493 MDP0000429728 MDP0000141429 MDP0000122199 MDP0000320778 MDP0000136300 MDP0000376827 MDP0000455611 MDP0000133262 MDP0000359292 MDP0000129223 MDP0000531724 MDP0000871080 MDP0000268912 MDP0000127856 MDP0000240852 MDP0000388090 MDP0000923628 MDP0000330652 MDP0000253698 MDP0000218438 MDP0000460074 MDP0000254142 MDP0000373103 MDP0000206891
MDP0000298852 MDP0000909614 MDP0000138729 MDP0000265090 MDP0000430184 MDP0000513356 MDP0000149633 MDP0000121790 MDP0000280403 MDP0000266281 MDP0000146933 MDP0000852706 MDP0000162236 MDP0000943251 MDP0000747008 MDP0000165980 MDP0000314310 MDP0000222491 MDP0000269374 MDP0000246295 MDP0000207693 MDP0000295035 MDP0000214625 MDP0000249966 MDP0000168913
MDP0000135436 MDP0000130989 MDP0000763968 MDP0000298263 MDP0000209818 MDP0000661167 MDP0000292007 MDP0000160447 MDP0000318516 MDP0000365927 MDP0000287275 MDP0000794316 MDP0000236994 MDP0000143603 MDP0000184271 MDP0000385713 MDP0000138688 MDP0000251916 MDP0000282593 MDP0000193031 MDP0000121611 MDP0000152366 MDP0000359953 MDP0000260942 MDP0000849870
MDP0000209633 MDP0000225416 MDP0000365875 MDP0000139674 MDP0000750217 MDP0000296989 MDP0000255751 MDP0000125865 MDP0000317897 MDP0000217687 MDP0000221444 MDP0000415733 MDP0000266343 MDP0000282719 MDP0000305440 MDP0000298042 MDP0000256443 MDP0000840421 MDP0000728228 MDP0000280885 MDP0000128300 MDP0000120841 MDP0000762756 MDP0000200842 MDP0000232774
MDP0000310481 MDP0000226405 MDP0000257385 MDP0000315217 MDP0000157538 MDP0000161689 MDP0000689999 MDP0000127942 MDP0000218232 MDP0000290630 MDP0000568139 MDP0000172965 MDP0000155158 MDP0000033669 MDP0000306123 MDP0000761359 MDP0000298555 MDP0000295800 MDP0000289204 MDP0000135721 MDP0000570037 MDP0000249375 MDP0000235992 MDP0000294477 MDP0000861928
MDP0000231671 MDP0000130654 MDP0000216039 MDP0000600023 MDP0000282267 MDP0000159491 MDP0000245498 MDP0000350777 MDP0000124500 MDP0000264728 MDP0000121656 MDP0000493734 MDP0000222176 MDP0000286425 MDP0000866655 MDP0000262250 MDP0000299673 MDP0000353781 MDP0000270747 MDP0000254906 MDP0000254826 MDP0000950057 MDP0000173368 MDP0000225838 MDP0000427444
MDP0000236726 MDP0000788016 MDP0000244026 MDP0000352480 MDP0000792539 MDP0000261040 MDP0000172171 MDP0000203391 MDP0000166117 MDP0000175052 MDP0000681060 MDP0000252422 MDP0000227011 MDP0000314127 MDP0000912415 MDP0000228273 MDP0000175588 MDP0000233724 MDP0000680059 MDP0000258308 MDP0000272106 MDP0000743021 MDP0000213080 MDP0000808481 MDP0000264879
MDP0000212751 MDP0000193377 MDP0000128403 MDP0000208675 MDP0000697771 MDP0000869347 MDP0000293134 MDP0000265752 MDP0000142188 MDP0000361260 MDP0000815207 MDP0000260824 MDP0000239926 MDP0000205276 MDP0000664464 MDP0000729751 MDP0000204586 MDP0000812586 MDP0000941839 MDP0000368771 MDP0000665658 MDP0000720938 MDP0000164504 MDP0000231668 MDP0000397437
MDP0000431239 MDP0000708677 MDP0000267144 MDP0000816502 MDP0000622600 MDP0000797782 MDP0000185173 MDP0000224969 MDP0000161739 MDP0000194521 MDP0000492194 MDP0000561057 MDP0000783000 MDP0000252752 MDP0000383043 MDP0000271031 MDP0000665604 MDP0000513735 MDP0000206216 MDP0000271420 MDP0000441454 MDP0000561869 MDP0000217637 MDP0000825285 MDP0000557365
MDP0000415439 MDP0000272600 MDP0000301724 MDP0000278065 MDP0000315075 MDP0000148814 MDP0000294492 MDP0000309849 MDP0000398765 MDP0000775970 MDP0000320075 MDP0000257200 MDP0000580210 MDP0000306198 MDP0000273574 MDP0000552175 MDP0000288685 MDP0000224040 MDP0000298352 MDP0000132257 MDP0000256239 MDP0000281888 MDP0000205019 MDP0000548055 MDP0000217270
MDP0000293270 MDP0000757436 MDP0000265128 MDP0000368646 MDP0000310682 MDP0000613011 MDP0000202093 MDP0000130715 MDP0000247542 MDP0000209632 MDP0000777253 MDP0000277205 MDP0000252440 MDP0000235029 MDP0000169324 MDP0000132162 MDP0000233474 MDP0000267131 MDP0000192364 MDP0000235930 MDP0000130613 MDP0000736994 MDP0000651634 MDP0000589856 MDP0000656428
MDP0000253903 MDP0000292621 MDP0000155194 MDP0000312083 MDP0000926459 MDP0000295072 MDP0000219838 MDP0000428049 MDP0000170421 MDP0000226339 MDP0000194253 MDP0000180005 MDP0000530535 MDP0000164956 MDP0000278749 MDP0000145349 MDP0000236805 MDP0000221436 MDP0000184998 MDP0000234247 MDP0000192541 MDP0000168278 MDP0000292704 MDP0000529682 MDP0000412263
MDP0000120987 MDP0000127900 MDP0000161415 MDP0000423602 MDP0000310787 MDP0000223885 MDP0000459561 MDP0000292564 MDP0000130173 MDP0000652584 MDP0000903895 MDP0000638667 MDP0000187812 MDP0000305617 MDP0000923640 MDP0000320756 MDP0000786385 MDP0000215062 MDP0000702078 MDP0000471340 MDP0000272737 MDP0000784053 MDP0000300274 MDP0000261275 MDP0000258015
MDP0000199977 MDP0000256055 MDP0000148339 MDP0000275907 MDP0000732713 MDP0000384188 MDP0000321078 MDP0000205226 MDP0000134174 MDP0000394075 MDP0000217885 MDP0000198232 MDP0000045740 MDP0000226087 MDP0000359040 MDP0000306141 MDP0000504145 MDP0000284484 MDP0000164360 MDP0000519305 MDP0000506271 MDP0000519168 MDP0000662097 MDP0000230747 MDP0000451604
MDP0000238515 MDP0000145289 MDP0000295848 MDP0000203352 MDP0000153075 MDP0000191159 MDP0000313114 MDP0000199345 MDP0000424190 MDP0000217854 MDP0000130659 MDP0000175196 MDP0000309155 MDP0000747303 MDP0000257785 MDP0000342757 MDP0000145104 MDP0000944310 MDP0000154663 MDP0000837411 MDP0000273465 MDP0000272792 MDP0000181944 MDP0000221588 MDP0000914180
MDP0000269740 MDP0000124126 MDP0000422549 MDP0000325742 MDP0000319331 MDP0000187203 MDP0000552812 MDP0000894344 MDP0000310582 MDP0000160227 MDP0000608906 MDP0000233821 MDP0000281291 MDP0000529726 MDP0000314241 MDP0000250945 MDP0000366879 MDP0000316244 MDP0000134649 MDP0000144751 MDP0000129369 MDP0000177018 MDP0000126462 MDP0000950717 MDP0000318119
MDP0000161810 MDP0000153080 MDP0000229754 MDP0000288732 MDP0000045232 MDP0000185640 MDP0000199837 MDP0000766771 MDP0000725098 MDP0000254608 MDP0000709727 MDP0000176409 MDP0000203552 MDP0000238674 MDP0000163110 MDP0000134828 MDP0000267408 MDP0000198535 MDP0000216026 MDP0000296346 MDP0000791995 MDP0000232658 MDP0000190522 MDP0000392360 MDP0000461431
MDP0000225134 MDP0000289783 MDP0000169984 MDP0000897416 MDP0000236051 MDP0000344928 MDP0000871403 MDP0000293876 MDP0000359363 MDP0000231748 MDP0000199671 MDP0000161081 MDP0000175501 MDP0000631513 MDP0000273384 MDP0000188976 MDP0000293457 MDP0000871625 MDP0000118734 MDP0000302754 MDP0000709455 MDP0000705032 MDP0000855671 MDP0000247185 MDP0000260457
MDP0000214250 MDP0000242313 MDP0000130770 MDP0000218260 MDP0000196375 MDP0000258630 MDP0000257866 MDP0000123671 MDP0000314958 MDP0000242071 MDP0000230603 MDP0000202838 MDP0000284211 MDP0000366693 MDP0000740353 MDP0000264361 MDP0000849067 MDP0000302276 MDP0000247287 MDP0000120361 MDP0000211143 MDP0000145919 MDP0000333884 MDP0000267569 MDP0000824468
MDP0000212834 MDP0000431101 MDP0000278381 MDP0000167710 MDP0000208065 MDP0000336888 MDP0000460066 MDP0000156992 MDP0000193145 MDP0000265200 MDP0000159661 MDP0000482124 MDP0000359656 MDP0000188813 MDP0000172456 MDP0000506346 MDP0000308837 MDP0000745503 MDP0000490443 MDP0000148080 MDP0000130670 MDP0000290079 MDP0000341454 MDP0000170959 MDP0000245600
MDP0000303112 MDP0000146047 MDP0000305453 MDP0000128789 MDP0000408310 MDP0000259712 MDP0000241444 MDP0000130511 MDP0000507230 MDP0000509428 MDP0000249098 MDP0000228003 MDP0000295912 MDP0000316929 MDP0000174606 MDP0000370469 MDP0000231465 MDP0000670257 MDP0000244469 MDP0000224431 MDP0000165931 MDP0000342158 MDP0000686548 MDP0000231542 MDP0000314321
MDP0000930132 MDP0000338608 MDP0000302208 MDP0000232665 MDP0000207169 MDP0000238982 MDP0000263517 MDP0000316461 MDP0000247704 MDP0000399716 MDP0000230253 MDP0000502135 MDP0000869750 MDP0000355679 MDP0000599993 MDP0000216053 MDP0000704520 MDP0000217786 MDP0000189841 MDP0000756173 MDP0000156387 MDP0000174114 MDP0000170409 MDP0000231625 MDP0000905911
MDP0000090045 MDP0000163059 MDP0000321774 MDP0000303560 MDP0000276174 MDP0000421953 MDP0000142668 MDP0000320218 MDP0000252183 MDP0000220177 MDP0000150549 MDP0000279990 MDP0000574451 MDP0000247495 MDP0000580570 MDP0000879957 MDP0000266515 MDP0000286962 MDP0000253298 MDP0000836906 MDP0000134703 MDP0000810232 MDP0000186815 MDP0000284545 MDP0000578491
MDP0000708692 MDP0000788186 MDP0000156706 MDP0000249607 MDP0000676985 MDP0000136662 MDP0000177786 MDP0000253221 MDP0000118814 MDP0000179039 MDP0000232116 MDP0000208092 MDP0000314767 MDP0000782656 MDP0000682317 MDP0000209238 MDP0000167663 MDP0000263577 MDP0000789390 MDP0000231519 MDP0000850193 MDP0000268468 MDP0000896238 MDP0000872787 MDP0000301459
MDP0000165459 MDP0000417542 MDP0000305329 MDP0000892891 MDP0000288584 MDP0000302570 MDP0000348067 MDP0000431696 MDP0000360111 MDP0000693594 MDP0000262141 MDP0000271556 MDP0000170907 MDP0000242959 MDP0000284537 MDP0000265408 MDP0000212507 MDP0000231935 MDP0000213321 MDP0000497543 MDP0000317464 MDP0000517407 MDP0000335354 MDP0000392485 MDP0000317975
MDP0000143276 MDP0000432466 MDP0000188237 MDP0000712907 MDP0000234766 MDP0000250932 MDP0000153306 MDP0000459266 MDP0000273435 MDP0000288212 MDP0000949683 MDP0000157003 MDP0000260938 MDP0000254752 MDP0000455174 MDP0000178341 MDP0000761145 MDP0000081043 MDP0000828027 MDP0000237936 MDP0000194070 MDP0000498369 MDP0000257728 MDP0000120034 MDP0000283768
MDP0000143173 MDP0000379231 MDP0000258414 MDP0000758778 MDP0000202496 MDP0000177051 MDP0000666684 MDP0000828610 MDP0000169252 MDP0000430897 MDP0000329622 MDP0000584799 MDP0000148186 MDP0000306879 MDP0000910279 MDP0000704111 MDP0000185520 MDP0000397579 MDP0000312112 MDP0000248648 MDP0000320797 MDP0000490696 MDP0000278375 MDP0000599857 MDP0000335839
MDP0000199073 MDP0000946489 MDP0000276122 MDP0000256544 MDP0000745145 MDP0000311793 MDP0000759009 MDP0000317475 MDP0000151925 MDP0000277167 MDP0000223887 MDP0000168857 MDP0000289392 MDP0000172298 MDP0000286396 MDP0000228313 MDP0000411018 MDP0000122785 MDP0000871411 MDP0000684450 MDP0000300497 MDP0000257474 MDP0000231680 MDP0000308095 MDP0000176789
MDP0000615514 MDP0000773891 MDP0000294163 MDP0000155901 MDP0000167077 MDP0000223968 MDP0000357157 MDP0000322303 MDP0000220447 MDP0000116296 MDP0000690736 MDP0000921828 MDP0000157824 MDP0000197330 MDP0000922136 MDP0000218986 MDP0000181606 MDP0000928721 MDP0000150959 MDP0000324527 MDP0000291545 MDP0000186321 MDP0000178641 MDP0000229414 MDP0000171602
MDP0000250085 MDP0000778798 MDP0000183889 MDP0000276724 MDP0000228750 MDP0000309992 MDP0000588934 MDP0000632726 MDP0000179266 MDP0000319310 MDP0000784035 MDP0000301971 MDP0000253936 MDP0000319124 MDP0000161563 MDP0000177672 MDP0000169599 MDP0000801765 MDP0000309651 MDP0000125462 MDP0000255617 MDP0000363287 MDP0000543018 MDP0000140152 MDP0000819499
MDP0000152490 MDP0000221871 MDP0000302504 MDP0000262119 MDP0000228257 MDP0000248422 MDP0000234690 MDP0000862090 MDP0000240385 MDP0000737324 MDP0000154378 MDP0000259773 MDP0000511061 MDP0000373295 MDP0000263881 MDP0000135392 MDP0000486254 MDP0000183055 MDP0000744678 MDP0000147485 MDP0000550088 MDP0000125601 MDP0000170069 MDP0000319601 MDP0000137256
MDP0000174818 MDP0000710378 MDP0000301848 MDP0000137297 MDP0000315482 MDP0000247737 MDP0000313787 MDP0000598703 MDP0000739929 MDP0000168681 MDP0000135860 MDP0000726778 MDP0000249604 MDP0000121257 MDP0000542367 MDP0000310093 MDP0000715013 MDP0000125644 MDP0000155747 MDP0000229939 MDP0000574641 MDP0000279090 MDP0000130987 MDP0000139404 MDP0000268543
MDP0000152995 MDP0000807470 MDP0000732076 MDP0000197092 MDP0000283372 MDP0000262029 MDP0000186175 MDP0000492906 MDP0000214409 MDP0000805328 MDP0000271244 MDP0000181259 MDP0000322896 MDP0000785615 MDP0000252992 MDP0000832758 MDP0000716150 MDP0000238659 MDP0000290031 MDP0000228719 MDP0000771002 MDP0000277775 MDP0000334947 MDP0000148750 MDP0000938427
MDP0000221335 MDP0000694397 MDP0000192877 MDP0000694890 MDP0000250928 MDP0000247378 MDP0000753149 MDP0000312559 MDP0000126191 MDP0000123154 MDP0000916788 MDP0000322550 MDP0000231632 MDP0000543696 MDP0000502300 MDP0000832347 MDP0000243087 MDP0000273251 MDP0000164422 MDP0000171905 MDP0000306593 MDP0000253526 MDP0000864830 MDP0000204613 MDP0000138204
MDP0000335933 MDP0000172451 MDP0000127678 MDP0000215299 MDP0000206705 MDP0000791364 MDP0000191352 MDP0000254847 MDP0000236778 MDP0000242984 MDP0000679280 MDP0000536442 MDP0000344243 MDP0000187512 MDP0000123807 MDP0000628025 MDP0000191806 MDP0000346532 MDP0000311808 MDP0000145555 MDP0000307439 MDP0000330072 MDP0000189175 MDP0000132885 MDP0000477776
MDP0000684608 MDP0000240363 MDP0000292131 MDP0000287183 MDP0000656794 MDP0000118825 MDP0000412719 MDP0000207393 MDP0000201048 MDP0000254467 MDP0000154248 MDP0000252866 MDP0000219525 MDP0000248776 MDP0000128463 MDP0000230425 MDP0000203026 MDP0000192244 MDP0000399807 MDP0000200253 MDP0000292500 MDP0000426020 MDP0000119861 MDP0000341558 MDP0000164641
MDP0000368415 MDP0000641583 MDP0000256658 MDP0000326249 MDP0000214352 MDP0000233843 MDP0000350435 MDP0000129765 MDP0000259264 MDP0000218020 MDP0000349671 MDP0000581271 MDP0000282414 MDP0000329986 MDP0000348500 MDP0000359460 MDP0000144645 MDP0000334311 MDP0000712270 MDP0000631227 MDP0000281651 MDP0000933163 MDP0000144285 MDP0000587160 MDP0000394093
MDP0000402658 MDP0000296288 MDP0000527355 MDP0000273751 MDP0000398639 MDP0000218976 MDP0000318195 MDP0000168682 MDP0000306750 MDP0000292654 MDP0000173406 MDP0000264614 MDP0000122419 MDP0000694857 MDP0000445391 MDP0000943790 MDP0000213102 MDP0000172698 MDP0000187628 MDP0000417791 MDP0000156290 MDP0000265523 MDP0000135718 MDP0000314333 MDP0000804361
MDP0000156312 MDP0000227031 MDP0000175305 MDP0000297071 MDP0000179026 MDP0000261758 MDP0000138785 MDP0000193524 MDP0000124455 MDP0000251607 MDP0000162292 MDP0000170225 MDP0000300560 MDP0000525980 MDP0000877611 MDP0000219488 MDP0000356579 MDP0000766591 MDP0000338497 MDP0000857268 MDP0000286412 MDP0000302677 MDP0000320033 MDP0000225338 MDP0000431232
MDP0000453190 MDP0000242921 MDP0000354586 MDP0000145843 MDP0000435842 MDP0000144113 MDP0000610737 MDP0000313839 MDP0000263877 MDP0000358798 MDP0000145323 MDP0000121898 MDP0000314313 MDP0000319315 MDP0000166708 MDP0000151578 MDP0000230263 MDP0000194793 MDP0000184940 MDP0000734166 MDP0000184069 MDP0000269678 MDP0000136728 MDP0000340082 MDP0000126106
MDP0000266270 MDP0000163946 MDP0000320712 MDP0000280274 MDP0000234595 MDP0000183847 MDP0000922235 MDP0000684605 MDP0000310918 MDP0000195046 MDP0000195946 MDP0000137972 MDP0000831174 MDP0000330776 MDP0000333298 MDP0000200543 MDP0000290647 MDP0000284220 MDP0000312316 MDP0000894322 MDP0000145790 MDP0000292982 MDP0000946987 MDP0000213911 MDP0000231619
MDP0000191329 MDP0000585513 MDP0000297189 MDP0000148489 MDP0000207294 MDP0000679370 MDP0000197805 MDP0000639833 MDP0000138841 MDP0000211452 MDP0000253463 MDP0000192249 MDP0000728451 MDP0000351085 MDP0000930530 MDP0000292750 MDP0000713403 MDP0000894557 MDP0000245341 MDP0000234291 MDP0000250441 MDP0000247548 MDP0000140395 MDP0000169820 MDP0000228855
MDP0000266660 MDP0000225397 MDP0000142413 MDP0000177167 MDP0000317620 MDP0000321541 MDP0000355117 MDP0000163551 MDP0000146033 MDP0000333807 MDP0000343520 MDP0000617707 MDP0000165395 MDP0000305502 MDP0000602493 MDP0000162912 MDP0000746897 MDP0000189514 MDP0000373126 MDP0000664357 MDP0000279515 MDP0000194224 MDP0000343353 MDP0000199202 MDP0000322060
MDP0000089058 MDP0000440796 MDP0000279600 MDP0000589430 MDP0000297044 MDP0000280968 MDP0000268093 MDP0000617759 MDP0000261927 MDP0000305353 MDP0000236701 MDP0000172133 MDP0000195996 MDP0000195076 MDP0000196340 MDP0000186251 MDP0000200240 MDP0000285227 MDP0000770059 MDP0000873874 MDP0000119680 MDP0000308336 MDP0000286198 MDP0000835914 MDP0000191854
MDP0000232393 MDP0000149527 MDP0000478139 MDP0000803116 MDP0000249996 MDP0000137802 MDP0000339332 MDP0000222184 MDP0000471250 MDP0000433879 MDP0000524535 MDP0000169874 MDP0000191423 MDP0000177125 MDP0000164663 MDP0000233737 MDP0000341734 MDP0000260362 MDP0000298182 MDP0000603021 MDP0000571533 MDP0000334065 MDP0000148156 MDP0000632173 MDP0000160446
MDP0000211229 MDP0000206784 MDP0000156980 MDP0000288736 MDP0000251125 MDP0000319192 MDP0000202183 MDP0000258585 MDP0000725608 MDP0000705890 MDP0000419841 MDP0000400020 MDP0000213489 MDP0000156852 MDP0000413631 MDP0000276133 MDP0000734622 MDP0000186423 MDP0000171277 MDP0000735252 MDP0000450565 MDP0000238238 MDP0000302757 MDP0000291593 MDP0000372629
MDP0000230225 MDP0000141044 MDP0000210022 MDP0000168835 MDP0000140521 MDP0000278543 MDP0000358651 MDP0000324718 MDP0000628424 MDP0000171044 MDP0000309356 MDP0000173546 MDP0000655892 MDP0000193399 MDP0000157230 MDP0000479856 MDP0000120762 MDP0000342505 MDP0000213112 MDP0000323817 MDP0000265604 MDP0000891962 MDP0000243940 MDP0000305757 MDP0000210751
MDP0000156847 MDP0000417447 MDP0000209028 MDP0000173824 MDP0000257008 MDP0000212622 MDP0000166384 MDP0000141770 MDP0000596458 MDP0000646467 MDP0000314861 MDP0000297606 MDP0000170557 MDP0000209436 MDP0000354039 MDP0000139330 MDP0000256079 MDP0000224930 MDP0000744273 MDP0000122920 MDP0000297456 MDP0000139613 MDP0000121244 MDP0000559950 MDP0000157089
MDP0000172088 MDP0000613781 MDP0000142494 MDP0000301358 MDP0000292260 MDP0000309575 MDP0000454482 MDP0000301464 MDP0000157163 MDP0000296545 MDP0000263882 MDP0000208022 MDP0000312778 MDP0000284229 MDP0000449494 MDP0000188214 MDP0000147194 MDP0000132919 MDP0000261123 MDP0000181518 MDP0000147137 MDP0000302386 MDP0000295077 MDP0000699037 MDP0000943164
MDP0000170853 MDP0000282781 MDP0000920127 MDP0000210968 MDP0000272554 MDP0000671040 MDP0000261199 MDP0000850250 MDP0000636831 MDP0000212684 MDP0000304129 MDP0000180976 MDP0000130702 MDP0000178799 MDP0000775116 MDP0000299358 MDP0000818967 MDP0000180583 MDP0000496515 MDP0000190479 MDP0000295841 MDP0000135735 MDP0000295961 MDP0000160376 MDP0000569069
MDP0000160504 MDP0000119926 MDP0000225450 MDP0000260373 MDP0000859800 MDP0000289437 MDP0000298975 MDP0000705244 MDP0000168695 MDP0000171087 MDP0000255630 MDP0000436829 MDP0000285038 MDP0000128493 MDP0000243164 MDP0000561265 MDP0000522795 MDP0000755424 MDP0000198300 MDP0000400776 MDP0000122922 MDP0000310113 MDP0000163338 MDP0000298341 MDP0000785966
MDP0000198333 MDP0000205224 MDP0000320656 MDP0000349997 MDP0000426862 MDP0000573228 MDP0000126795 MDP0000658055 MDP0000824664 MDP0000297818 MDP0000375160 MDP0000309095 MDP0000521910 MDP0000306990 MDP0000150916 MDP0000828073 MDP0000270105 MDP0000891985 MDP0000151207 MDP0000771254 MDP0000268452 MDP0000168814 MDP0000301612 MDP0000670699 MDP0000295766
MDP0000303653 MDP0000170335 MDP0000155087 MDP0000188698 MDP0000223843 MDP0000366553 MDP0000358611 MDP0000277887 MDP0000666968 MDP0000862492 MDP0000265796 MDP0000240395 MDP0000369382 MDP0000172538 MDP0000147908 MDP0000313842 MDP0000238941 MDP0000161239 MDP0000185616 MDP0000134352 MDP0000267641 MDP0000398863 MDP0000617328 MDP0000177048 MDP0000694615
MDP0000179085 MDP0000174103 MDP0000703348 MDP0000244085 MDP0000252149 MDP0000238779 MDP0000142581 MDP0000320805 MDP0000940086 MDP0000197975 MDP0000255852 MDP0000314519 MDP0000318849 MDP0000811643 MDP0000320080 MDP0000914083 MDP0000325082 MDP0000589518 MDP0000516911 MDP0000232275 MDP0000523104 MDP0000455604 MDP0000693678 MDP0000326735 MDP0000884186
MDP0000226467 MDP0000314765 MDP0000293981 MDP0000210007 MDP0000149086 MDP0000637686 MDP0000142348 MDP0000486156 MDP0000243419 MDP0000849234 MDP0000229128 MDP0000180773 MDP0000124388 MDP0000119754 MDP0000215116 MDP0000214155 MDP0000129609 MDP0000864705 MDP0000234024 MDP0000185837 MDP0000300217 MDP0000366057 MDP0000152199 MDP0000215276 MDP0000297061
MDP0000794656 MDP0000040083 MDP0000122304 MDP0000322053 MDP0000932888 MDP0000884912 MDP0000339517 MDP0000157352 MDP0000931030 MDP0000215729 MDP0000154749 MDP0000225510 MDP0000176369 MDP0000429775 MDP0000189111 MDP0000866453 MDP0000902285 MDP0000315404 MDP0000147628 MDP0000320783 MDP0000266125 MDP0000267984 MDP0000734661 MDP0000223010 MDP0000198613
MDP0000443255 MDP0000292645 MDP0000935652 MDP0000161206 MDP0000321182 MDP0000304312 MDP0000274605 MDP0000387669 MDP0000204890 MDP0000288554 MDP0000359735 MDP0000397652 MDP0000656178 MDP0000700154 MDP0000160601 MDP0000651561 MDP0000169050 MDP0000217739 MDP0000935390 MDP0000017200 MDP0000145423 MDP0000475741 MDP0000315192 MDP0000313600 MDP0000306704
MDP0000738494 MDP0000354383 MDP0000325832 MDP0000446955 MDP0000158045 MDP0000167957 MDP0000642923 MDP0000218959 MDP0000147312 MDP0000659907 MDP0000148102 MDP0000163997 MDP0000576297 MDP0000473967 MDP0000254729 MDP0000152100 MDP0000275042 MDP0000827286 MDP0000848275 MDP0000950999 MDP0000364657 MDP0000280468 MDP0000347699 MDP0000133622 MDP0000932247
MDP0000916920 MDP0000289009 MDP0000173577 MDP0000284758 MDP0000277292 MDP0000266157 MDP0000296261 MDP0000154458 MDP0000915501 MDP0000351765 MDP0000301590 MDP0000213299 MDP0000308456 MDP0000177042 MDP0000255976 MDP0000214930 MDP0000244964 MDP0000649508 MDP0000132429 MDP0000477969 MDP0000258974 MDP0000171531 MDP0000249846 MDP0000664714 MDP0000913123
MDP0000135723 MDP0000315400 MDP0000147060 MDP0000260990 MDP0000413020 MDP0000258868 MDP0000119129 MDP0000291838 MDP0000763250 MDP0000267643 MDP0000345166 MDP0000327778 MDP0000654223 MDP0000278387 MDP0000133120 MDP0000451244 MDP0000151185 MDP0000166240 MDP0000251093 MDP0000345543 MDP0000134583 MDP0000199467 MDP0000219359 MDP0000497581 MDP0000282003
MDP0000286087 MDP0000358501 MDP0000699630 MDP0000215984 MDP0000249632 MDP0000449247 MDP0000873246 MDP0000392374 MDP0000142244 MDP0000194294 MDP0000263046 MDP0000349802 MDP0000232417 MDP0000566907 MDP0000296673 MDP0000690530 MDP0000294064 MDP0000286949 MDP0000283755 MDP0000938038 MDP0000320892 MDP0000695093 MDP0000279205 MDP0000625688 MDP0000333252
MDP0000745595 MDP0000124517 MDP0000295757 MDP0000188893 MDP0000244514 MDP0000119943 MDP0000190105 MDP0000336433 MDP0000173534 MDP0000184670 MDP0000250385 MDP0000352651 MDP0000136323 MDP0000194141 MDP0000791226 MDP0000789121 MDP0000253123 MDP0000229828 MDP0000278963 MDP0000539485 MDP0000202431 MDP0000304816 MDP0000123732 MDP0000144687 MDP0000152410
MDP0000253028 MDP0000229178 MDP0000290182 MDP0000217477 MDP0000304689 MDP0000182767 MDP0000647267 MDP0000197427 MDP0000253200 MDP0000315095 MDP0000455180 MDP0000420337 MDP0000715375 MDP0000758855 MDP0000412025 MDP0000152638 MDP0000346226 MDP0000238702 MDP0000863404 MDP0000289554 MDP0000242154 MDP0000303098 MDP0000654260 MDP0000323121 MDP0000587523
MDP0000215194 MDP0000680017 MDP0000151711 MDP0000278398 MDP0000303375 MDP0000419045 MDP0000240332 MDP0000364449 MDP0000222524 MDP0000217128 MDP0000306705 MDP0000146247 MDP0000517924 MDP0000661533 MDP0000282042 MDP0000201801 MDP0000138811 MDP0000224586 MDP0000321946 MDP0000375895 MDP0000252497 MDP0000136611 MDP0000265875 MDP0000783818 MDP0000320102
MDP0000472894 MDP0000163077 MDP0000175282 MDP0000264615 MDP0000784851 MDP0000233503 MDP0000908231 MDP0000217829 MDP0000896551 MDP0000543544 MDP0000298101 MDP0000293925 MDP0000880908 MDP0000313816 MDP0000871591 MDP0000314763 MDP0000299633 MDP0000229484 MDP0000909037 MDP0000222759 MDP0000259316 MDP0000467211 MDP0000226092 MDP0000709955 MDP0000155540
